A KEGG organism pathway
Organism: Rhodococcus rhodochrous (Prokaryotes > Bacteria > Actinomycetota > Rhodococcus)
Derived from the reference map by orthology, which does not show that the pathway is active here.

Reactions:
* 5-Aminopentanoate <=> 5-Oxopentanoate. 5-Aminopentanoate + 2-Oxoglutarate <=> 5-Oxopentanoate + L-Glutamate (R02274, EC 2.6.1.48). Catalysed by 4-aminobutyrate aminotransferase / (S)-3-amino-2-methylpropionate transaminase / 5-aminovalerate transaminase: gabT (4535765_01565), puuE (4535765_02375).
* 5-Oxopentanoate <=> Glutarate. 5-Oxopentanoate + NAD+ + H2O <=> Glutarate + NADH + H+ (R02401, EC 1.2.1.20). Catalysed by succinate-semialdehyde dehydrogenase / glutarate-semialdehyde dehydrogenase: gabD2 (4535765_00112), gabD_2 (4535765_01034), gabD_3 (4535765_01564), gabD6 (4535765_02371), gabD_4 (4535765_02376).
* Glutaryl-CoA => Crotonoyl-CoA. Glutaryl-CoA + Electron-transferring flavoprotein <=> Crotonoyl-CoA + Reduced electron-transferring flavoprotein + CO2 (R02488, EC 1.3.8.6). Catalysed by glutaryl-CoA dehydrogenase: 4535765_04560.
* Crotonoyl-CoA => (S)-3-Hydroxybutanoyl-CoA. (S)-3-Hydroxybutanoyl-CoA <=> Crotonoyl-CoA + H2O (R03026, EC 4.2.1.17). Catalysed by enoyl-CoA hydratase: echA8_6 (4535765_01664), 4535765_03204; 3-hydroxyacyl-CoA dehydrogenase / enoyl-CoA hydratase / 3-hydroxybutyryl-CoA epimerase: fadJ (4535765_00409).
* (S)-3-Hydroxybutanoyl-CoA <=> Acetoacetyl-CoA. (S)-3-Hydroxybutanoyl-CoA + NAD+ <=> Acetoacetyl-CoA + NADH + H+ (R01975, EC 1.1.1.35). Catalysed by 3-hydroxyacyl-CoA dehydrogenase / enoyl-CoA hydratase / 3-hydroxybutyryl-CoA epimerase: fadJ.
* Acetoacetyl-CoA => Acetyl-CoA. 2 Acetyl-CoA <=> CoA + Acetoacetyl-CoA (R00238, EC 2.3.1.16, 2.3.1.9). Catalysed by acetyl-CoA C-acetyltransferase: fadA_2 (4535765_00408), pcaF (4535765_00606), thlA_1 (4535765_00618), fadA_3 (4535765_00646), 4535765_00655, 4535765_01102, thlA_2 (4535765_01620), 4535765_01715, fadA_4 (4535765_01826), 4535765_02282, fadI (4535765_04197), 4535765_04315, thlA_3 (4535765_04370), bktB (4535765_04608), catF (4535765_04725).
* L-2-Aminoadipate 6-semialdehyde <=> L-2-Aminoadipate (R13037). Catalysed by L-aminoadipate-semialdehyde dehydrogenase: gabD_5 (4535765_03392).
* Enzyme N6-(dihydrolipoyl)lysine => Enzyme N6-(lipoyl)lysine. Enzyme N6-(dihydrolipoyl)lysine + NAD+ <=> Enzyme N6-(lipoyl)lysine + NADH + H+ (R07618, EC 1.8.1.4). Catalysed by dihydrolipoyl dehydrogenase: lpd (4535765_03787).
* 4-Trimethylammoniobutanal => 4-Trimethylammoniobutanoate. 4-Trimethylammoniobutanal + NAD+ + H2O <=> 4-Trimethylammoniobutanoate + NADH + H+ (R03283, EC 1.2.1.3). Catalysed by aldehyde dehydrogenase (NAD+): betB_1 (4535765_00362), 4535765_00823, 4535765_01616, xylC_3 (4535765_02377), 4535765_04216, 4535765_04318, gbsA (4535765_04333).

This pathway is Lysine degradation - Rhodococcus rhodochrous.
KEGG pathway rrt00310
Class: Metabolism > Amino acid metabolism
